131111.13 (emmamglass/Bacterial_Pathogens_GENRE_Database): Aminoacyl-tRNA biosynthesis
Organism: Schaalia turicensis
19 reactions and 27 genes.
The model file names no subsystems; reactions are grouped by the subsystem or pathway that their identifiers have in BiGG, VMH, KEGG or MetaCyc, so a group may be only a fragment of its pathway.
Identifiers like soo:FBF35_02350 are KEGG genes, often of other species, which seem to stand in for this genome's matching genes.

1. L-Methionine:tRNAMet ligase (AMP-forming) (rxn30165_c), EC 6.1.1.10
   L-Methionine + tRNA(Met) + ATP <=> L-Methionyl-tRNA + PPi + AMP + H+  (cytosol)
   Genes: soo:FBF35_02350

2. Isoleucyl-tRNA synthetase (rxn30401_c), EC 6.1.1.5
   L-Isoleucine + tRNA(Ile) + ATP <=> L-Isoleucyl-tRNA(Ile) + PPi + AMP + H+  (cytosol)
   Genes: gxl:H845_2502 or soo:FBF35_06200

3. L-Tyrosine:tRNA(Tyr) ligase (AMP-forming) (rxn30167_c), EC 6.1.1.1
   L-Tyrosine + tRNA(Tyr) + ATP <=> L-Tyrosyl-tRNA(Tyr) + PPi + AMP + H+  (cytosol)
   Genes: mbc:MYB_02065 or soo:FBF35_04905

4. L-Phenylalanine:tRNA(Ala) ligase (AMP-forming) (rxn30163_c), EC 6.1.1.20
   L-Phenylalanine + tRNA(Phe) + ATP <=> L-Phenylalanyl-tRNA(Phe) + PPi + AMP + H+  (cytosol)
   Genes: soo:FBF35_04870 or kit:CFP65_1165 or soo:FBF35_04875

5. L-Cysteine:tRNA(Cys) ligase (AMP-forming) (rxn06435_c), EC 6.1.1.16
   tRNA(Cys) + L-Cysteine + ATP <=> L-Cysteinyl-tRNA(Cys) + PPi + AMP + H+  (cytosol)
   Genes: soo:FBF35_01330

6. Arginyl-tRNA synthetase (rxn30352_c), EC 6.1.1.19
   tRNA(Arg) + ATP + L-Arginine <=> L-Arginyl-tRNA + PPi + AMP + H+  (cytosol)
   Genes: soo:FBF35_03370

7. L-Lysine:tRNALys ligase (AMP-forming) (rxn30164_c), EC 6.1.1.6
   tRNA(Lys) + ATP + L-Lysine <=> L-Lysyl-tRNA + PPi + AMP  (cytosol)
   Genes: avu:BK816_06810

8. L-Valine:tRNAVal ligase (AMP-forming) (rxn35534_c), EC 6.1.1.9
   L-Valine + tRNA(Val) + ATP <=> L-Valyl-tRNA(Val) + PPi + AMP + H+  (cytosol)
   Genes: soo:FBF35_03935

9. L-Proline:tRNA(Pro) ligase (AMP-forming) (rxn06445_c), EC 6.1.1.15
   tRNA(Pro) + ATP + L-Proline <=> L-Prolyl-tRNA(Pro) + PPi + AMP + 2 H+  (cytosol)
   Genes: soo:FBF35_04765 or dpi:BN4_11483 or arh:AHiyo8_14170

10. Aspartyl-tRNA synthetase (rxn30161_c), EC 6.1.1.12, 6.1.1.23
   tRNA(Asp) + ATP + L-Aspartate <=> L-Aspartyl-tRNA(Asp) + PPi + AMP + H+  (cytosol)
   Genes: soo:FBF35_05735

11. L-Serine:tRNA(Ser) ligase (AMP-forming) (rxn06446_c), EC 6.1.1.11
   tRNA(Ser) + ATP + L-Serine <=> L-Seryl-tRNA(Ser) + PPi + AMP + 2 H+  (cytosol)
   Genes: soo:FBF35_10095

12. L-Tryptophan -tRNA(Trp) ligase (AMP-forming) (rxn30443_c), EC 6.1.1.2
   tRNA(Trp) + ATP + L-Tryptophan <=> L-Tryptophanyl-tRNA(Trp) + PPi + AMP + H+  (cytosol)
   Genes: soo:FBF35_04250

13. L-Leucine:tRNA(Leu) ligase (AMP-forming) (rxn30168_c), EC 6.1.1.4
   tRNA(Leu) + ATP + L-Leucine <=> L-Leucyl-tRNA + PPi + AMP + H+  (cytosol)
   Genes: soo:FBF35_04330

14. Alanine---Trna Ligase (rxn34556_c), EC 6.1.1.7
   tRNA(Ala) + ATP + L-Alanine <=> L-Alanyl-tRNA + PPi + AMP + H+  (cytosol)
   Genes: amy:ADJ76_02835

15. Glycine:tRNA(Gly) ligase (AMP-forming) (rxn35213_c), EC 6.1.1.14
   ATP + Glycine + tRNA(Gly) <=> PPi + AMP + H+ + Glycyl-tRNA(Gly)  (cytosol)
   Genes: avc:NCTC10951_00531

16. L-Threonine:tRNA(Thr) ligase (AMP-forming) (rxn30166_c), EC 6.1.1.3
   tRNA(Thr) + ATP + L-Threonine <=> L-Threonyl-tRNA(Thr) + PPi + AMP + 2 H+  (cytosol)
   Genes: soo:FBF35_05925

17. Histidyl-tRNA synthetase (rxn30394_c), EC 6.1.1.21
   tRNA(His) + ATP + L-Histidine <=> L-Histidyl-tRNA(His) + PPi + AMP + H+  (cytosol)
   Genes: soo:FBF35_05760

18. Glu-Trna(Gln):L-Glutamine Amido-Ligase(Adp-Forming) (rxn10534_c), EC 6.3.5.7
   Glu-tRNA(Gln) + H2O + ATP + L-Glutamine <=> Gln-tRNA(Gln) + ADP + Phosphate + L-Glutamate + H+  (cytosol)
   Genes: euz:DVS28_a3649 or soo:FBF35_06900 or actt:DDD63_08820 or soo:FBF35_06895

19. Asp-tRNA(Asn):L-glutamine amido-ligase (ADP-forming) (rxn11595_c), EC 6.3.5.6
   Asn-tRNA(Asn) + ADP + Phosphate + L-Glutamate + 2 H+ <=> Asp-tRNA(Asn) + H2O + ATP + L-Glutamine  (cytosol)
   Genes: euz:DVS28_a3649 or soo:FBF35_06900 or actt:DDD63_08820 or soo:FBF35_06895